# Coenzyme metabolism > iron-sulfur cluster assembly machinery > mitochondrial ISC system > assembly phase > adrenodoxin oxidoreductase

Organism: Populus trichocarpa
Source: MapMan bin assignment (PLAZA 5.0)

Genes assigned to this bin (1):
- LOC18099452 (NADPH:adrenodoxin oxidoreductase, mitochondrial)

Identifier: 7.11.2.1.6
Parent bin: Coenzyme metabolism > iron-sulfur cluster assembly machinery > mitochondrial ISC system > assembly phase
